S-adenosyl-L-methionine biosynthesis in Photorhabdus aegyptia

Class: Amino-acid biosynthesis. Proteins placed by automatic annotation (unreviewed entries).

Sub-pathway: S-adenosyl-L-methionine from L-methionine
Step 1 of 1: methionine adenosyltransferase (EC 2.5.1.6). Genes: metK (BA1DRAFT_01437, A0A022PKD5)
  L-methionine + ATP + H2O = S-adenosyl-L-methionine + phosphate + diphosphate [RHEA:21080]
